C5-Branched dibasic acid metabolism - Imperialibacter roseus
KEGG pathway iro00660
Organism: Imperialibacter roseus (Prokaryotes > Bacteria > Bacteroidota > Imperialibacter)
The steps and any description are KEGG's general ones. This genome's genes are matched to them by orthology.
Only part of this genome's gene assignments is listed here.
Class: Metabolism > Carbohydrate metabolism

Isoleucine biosynthesis, pyruvate => 2-oxobutanoate (module M00535, complete in this genome):
1. Pyruvate => (R)-2-Methylmalate. Acetyl-CoA + Pyruvate + H2O <=> (R)-2-Methylmalate + CoA (R07399, EC 2.3.3.21). Catalysed by (R)-citramalate synthase: RT717_06050.
2. (R)-2-Methylmalate <=> 2-Methylmaleate. (R)-2-Methylmalate <=> 2-Methylmaleate + H2O (R03896, EC 4.2.1.35). Catalysed by 3-isopropylmalate/(R)-2-methylmalate dehydratase large subunit: leuC (RT717_06040); 3-isopropylmalate/(R)-2-methylmalate dehydratase small subunit: leuD (RT717_06045).
3. 2-Methylmaleate <=> D-erythro-3-Methylmalate. 2-Methylmaleate + H2O <=> D-erythro-3-Methylmalate (R03898, EC 4.2.1.35). Catalysed by 3-isopropylmalate/(R)-2-methylmalate dehydratase large subunit: leuC; 3-isopropylmalate/(R)-2-methylmalate dehydratase small subunit: leuD.
4. D-erythro-3-Methylmalate <=> 2-Oxobutanoate. 2-Oxobutanoate + CO2 + NADH + H+ <=> D-erythro-3-Methylmalate + NAD+ (R00994, EC 1.1.1.85). Catalysed by 3-isopropylmalate dehydrogenase: leuB (RT717_06055).

Further reactions:
  Pyruvate => (S)-2-Acetolactate. (S)-2-Acetolactate + CO2 <=> 2 Pyruvate (R00226, EC 2.2.1.6). Catalysed by acetolactate synthase I/II/III large subunit: ilvB (RT717_15825); acetolactate synthase I/III small subunit: ilvN (RT717_15830).
  Itaconate <=> Itaconyl-CoA. ATP + Itaconate + CoA <=> ADP + Orthophosphate + Itaconyl-CoA (R02404, EC 6.2.1.5). Catalysed by succinyl-CoA synthetase alpha subunit: sucD (RT717_27460); succinyl-CoA synthetase beta subunit: sucC (RT717_06690).

Modules complete in this genome:
  Isoleucine biosynthesis, pyruvate => 2-oxobutanoate (M00535)
